Pathway: Nucleotide excision repair - Pseudomonas umsongensis
KEGG pathway pum03420
Organism: Pseudomonas umsongensis (Prokaryotes > Bacteria > other Gammaproteobacteria > Pseudomonas)
Derived from the reference map by orthology, which does not show that the pathway is active here.
Only part of this genome's gene assignments is listed here.
Class: Genetic Information Processing > Replication and repair

[Genes]
- ligA (HGP31_22560): NAD-dependent DNA ligase LigA [K01972; EC 6.5.1.2]
- ligB (HGP31_29120): NAD-dependent DNA ligase LigB [K01972; EC 6.5.1.2]
- polA (HGP31_00870): DNA polymerase I [K02335; EC 2.7.7.7]
- uvrD (HGP31_00370): DNA helicase II [K03657; EC 5.6.2.4]
- uvrB (HGP31_21730): excinuclease ABC subunit B [K03702]
- uvrC (HGP31_16935): excinuclease ABC subunit C [K03703]
- mfd (HGP31_09460): transcription-repair coupling factor [K03723; EC 5.6.2.4]
- HGP31_16075: ATP-dependent DNA helicase [K10844; EC 5.6.2.3]
